Pathway: Pentose phosphate pathway - Methanopyrus kandleri
KEGG pathway mka00030
Organism: Methanopyrus kandleri (Prokaryotes > Archaea > Methanobacteriota > Methanopyrus)
The steps and any description are KEGG's general ones. This genome's genes are matched to them by orthology.
Class: Metabolism > Carbohydrate metabolism

Pentose phosphate pathway, archaea, fructose-6P => ribose-5P (module M00580, complete in this genome)
1) D-Fructose 6-phosphate <=> D-arabino-Hex-3-ulose 6-phosphate. D-arabino-Hex-3-ulose 6-phosphate <=> D-Fructose 6-phosphate (R05339, EC 5.3.1.27). Catalysed by 6-phospho-3-hexuloisomerase: MK1663.
2) D-arabino-Hex-3-ulose 6-phosphate <=> D-Ribulose 5-phosphate. D-Ribulose 5-phosphate + Formaldehyde <=> D-arabino-Hex-3-ulose 6-phosphate (R05338, EC 4.1.2.43). Catalysed by 3-hexulose-6-phosphate synthase: sgbH (MK0153), menG (MK1449).
3) D-Ribulose 5-phosphate <=> D-Ribose 5-phosphate. D-Ribose 5-phosphate <=> D-Ribulose 5-phosphate (R01056, EC 5.3.1.6). Catalysed by ribose 5-phosphate isomerase A: rpiA (MK1665).

Further reactions
D-Fructose 1,6-bisphosphate <=> D-Glyceraldehyde 3-phosphate. D-Fructose 1,6-bisphosphate <=> Glycerone phosphate + D-Glyceraldehyde 3-phosphate (R01068, EC 4.1.2.13). Catalysed by fructose 1,6-bisphosphate aldolase/phosphatase: MK0954; fructose-bisphosphate aldolase / 2-amino-3,7-dideoxy-D-threo-hept-6-ulosonate synthase: fbaB (MK1409).
D-Ribose 5-phosphate <=> 5-Phospho-alpha-D-ribose 1-diphosphate. ATP + D-Ribose 5-phosphate <=> AMP + 5-Phospho-alpha-D-ribose 1-diphosphate (R01049, EC 2.7.6.1). Catalysed by ribose-phosphate pyrophosphokinase: prsA (MK1667).
D-Fructose 1,6-bisphosphate => D-Fructose 6-phosphate. D-Fructose 1,6-bisphosphate + H2O <=> D-Fructose 6-phosphate + Orthophosphate (R00762, EC 3.1.3.11). Catalysed by fructose 1,6-bisphosphate aldolase/phosphatase: MK0954.
alpha-D-Ribose 1-phosphate <=> D-Ribose 5-phosphate (R01057, EC 5.4.2.2). Catalysed by phosphomannomutase / phosphoglucomutase: cpsG_2 (MK0920).

Modules complete in this genome
PRPP biosynthesis, ribose-5P => PRPP (M00005)
Pentose phosphate pathway, archaea, fructose-6P => ribose-5P (M00580)
